Model Exported from COBRA Toolbox (emilpaulitz/PCM): MetaCyc:L-glutamate degradation IV
Organism: Adiantum capillus-veneris
3 reactions and 12 genes.

reaction | equation | compartment | EC | gene rule | PMID
R00713: succinate-semialdehyde:NAD+ oxidoreductase | H2O, water + NAD+ + Succinate semialdehyde => NADH + H+, proton + Succinate | chloroplast | 1.2.1.16, 1.2.1.24 | Potri.016G102000 or Potri.010G174000 or Potri.008G081900 | -
R01648: 4-aminobutanoate:2-oxoglutarate aminotransferase | alpha-Ketoglutarate, 2-Oxoglutarate + H+, proton + 4-Aminobutanoate <=> Glutamate + Succinate semialdehyde | chloroplast | 2.6.1.19 | Potri.016G018500 or Potri.006G020900 | -
R00261: L-glutamate 1-carboxy-lyase (4-aminobutanoate-forming) | Glutamate + H+, proton => CO2, carbon dioxide + 4-Aminobutanoate | chloroplast | 4.1.1.15 | Potri.T059300 or Potri.010G100500 or Potri.T059200 or Potri.008G141100 or Potri.004G075300 or Potri.004G075200 or Potri.012G039000 | -